Adenosylcobalamin biosynthesis in Methanolobus vulcani

Class: Cofactor biosynthesis. Proteins placed by automatic annotation (unreviewed entries).

Sub-pathway: cob(II)yrinate a,c-diamide from sirohydrochlorin (anaerobic route)
Step 1 of 10: sirohydrochlorin cobaltochelatase (EC 4.99.1.3); sirohydrochlorin nickelchelatase (EC 4.99.1.11). Genes: cbiX (SAMN04488589_1413, A0A7Z7AYV9), cbiX (SAMN04488589_1414, A0A7Z7FCN8), cfbA (FKV42_05560, A0A7Z8KP17), cfbA (FKV42_05565, A0A7Z8KPS3), cfbA (FKV42_03025, A0A7Z8KRL0)
  Co-sirohydrochlorin + 2 H(+) = sirohydrochlorin + Co(2+) [RHEA:15893]
  Ni-sirohydrochlorin + 2 H(+) = sirohydrochlorin + Ni(2+) [RHEA:52796]
Step 6 of 10: cobalt-precorrin-5B (C(1))-methyltransferase (EC 2.1.1.195). Genes: cbiD (SAMN04488589_0598, A0A7Z7FBY6), cbiD (FKV42_04535, A0A7Z8P536)
  Co-precorrin-5B + S-adenosyl-L-methionine = Co-precorrin-6A + S-adenosyl-L-homocysteine [RHEA:26285]
Step 8 of 10: cobalt-precorrin-6B (C(15))-methyltransferase [decarboxylating] (EC 2.1.1.196). Genes: cbiT (SAMN04488589_0680, A0A7Z7AV17), cbiT (FKV42_04170, A0A7Z8KR13)
  Co-precorrin-6B + S-adenosyl-L-methionine = Co-precorrin-7 + S-adenosyl-L-homocysteine + CO2 [RHEA:36067]
Step 10 of 10: cobyrinate a,c-diamide synthase (glutamine-hydrolyzing) (EC 6.3.5.11); Ni-sirohydrochlorin a,c-diamide synthase (EC 6.3.5.12). Genes: cbiA (SAMN04488589_0214, A0A7Z7AUC3), cbiA (SAMN04488589_0902, A0A7Z7FC96), cbiA (FKV42_11760, A0A7Z8P1K4), cfbB (FKV42_02720, A0A7Z8P227)
  cob(II)yrinate + 2 L-glutamine + 2 ATP + 2 H2O = cob(II)yrinate a,c diamide + 2 L-glutamate + 2 ADP + 2 phosphate + 2 H(+) [RHEA:26289]
  Ni-sirohydrochlorin + 2 L-glutamine + 2 ATP + 2 H2O = Ni-sirohydrochlorin a,c-diamide + 2 L-glutamate + 2 ADP + 2 phosphate + 2 H(+) [RHEA:52896]

Sub-pathway: adenosylcobalamin from cob(II)yrinate a,c-diamide
Step 7 of 7: adenosylcobinamide-GDP ribazoletransferase (EC 2.7.8.26). Genes: cobS (SAMN04488589_1990, A0A7Z7AY53)
  alpha-ribazole + adenosylcob(III)inamide-GDP = adenosylcob(III)alamin + GMP + H(+) [RHEA:16049]
  alpha-ribazole 5'-phosphate + adenosylcob(III)inamide-GDP = adenosylcob(III)alamin 5'-phosphate + GMP + H(+) [RHEA:23560]
Step 7 of 7: adenosylcobinamide-GDP ribazoletransferase (EC 2.7.8.26). Genes: cobS (FKV42_10735, A0A7Z8KM91)
  alpha-ribazole 5'-phosphate + adenosylcob(III)inamide-GDP = adenosylcob(III)alamin 5'-phosphate + GMP + H(+) [RHEA:23560]
  alpha-ribazole + adenosylcob(III)inamide-GDP = adenosylcob(III)alamin + GMP + H(+) [RHEA:16049]

Not placed at a step:
Member: threonine-phosphate decarboxylase (EC 4.1.1.81). Genes: FKV42_10750 (A0A7Z8KME6)
  O-phospho-L-threonine + H(+) = (R)-1-aminopropan-2-yl phosphate + CO2 [RHEA:11492]
Other members. Genes: SAMN04488589_0685 (A0A7Z7AV16), SAMN04488589_0686 (A0A7Z7AV18), SAMN04488589_0682 (A0A7Z7AVD3), cobQ (SAMN04488589_0679, A0A7Z7AW58), SAMN04488589_0599 (A0A7Z7FBS6), cbiM (SAMN04488589_0600, A0A7Z7FDH7), cbiN (SAMN04488589_0601, A0A7Z7FDL6), cobD (SAMN04488589_1988, A0A7Z7FER8), cobD (FKV42_10745, A0A7Z8KN77), cobJ (FKV42_04145, A0A7Z8KPG9), cobM (FKV42_04160, A0A7Z8KQ88), FKV42_04140 (A0A7Z8KQP7), cobQ (FKV42_04175, A0A7Z8KS25), cbiE (FKV42_04530, A0A7Z8P1U4), cbiM (FKV42_04525, A0A7Z8P2N1), cbiN (FKV42_04520, A0A7Z8P2T3)
